One subsystem of Gut microbiome atlas model msp_0605, a genome-scale metabolic model of unclassified Oscillospiraceae (metagenomic species pangenome msp_0605): 15 reactions.
The model file names no subsystems; reactions are grouped by the subsystem or pathway that their identifiers have in BiGG, VMH, KEGG or MetaCyc, so a group may be only a fragment of its pathway.

- NADH + H+ + Dihydrofolate → NAD + Tetrahydrofolate in the cytosol. 5,6,7,8-Tetrahydrofolate:NAD+ oxidoreductase (EC 1.5.1.3), no gene assigned.
- ATP + Formate + Tetrahydrofolate → ADP + Phosphate + 10-Formyltetrahydrofolate in the cytosol. Formate:tetrahydrofolate ligase (ADP-forming) (EC 3.5.4.9, 6.3.4.3), no gene assigned.
- H2O + 5-10-Methenyltetrahydrofolate ⇌ H+ + 10-Formyltetrahydrofolate in the cytosol. 5,10-Methenyltetrahydrofolate 5-hydrolase(decyclizing) (EC 3.5.4.9, 6.3.4.3), no gene assigned.
- 10-Formyltetrahydrofolate + L-Methionyl-tRNA → H+ + Tetrahydrofolate + N-Formylmethionyl-tRNA in the cytosol. 10-Formyltetrahydrofolate:L-methionyl-tRNA N-formyltransferase (EC 2.1.2.9), no gene assigned.
- 2 NADP + Tetrahydrofolate → 2 NADPH + 2 H+ + Folate in the cytosol. dihydrofolate reductase (EC 1.5.1.3), no gene assigned.
- 2 NAD + Tetrahydrofolate ⇌ 2 NADH + 2 H+ + Folate in the cytosol. 5,6,7,8-Tetrahydrofolate:NAD+ oxidoreductase (EC 1.5.1.3), no gene assigned.
- NADPH + H+ + Dihydrofolate → NADP + Tetrahydrofolate in the cytosol. 5,6,7,8-Tetrahydrofolate:NADP+ oxidoreductase (EC 1.5.1.3), no gene assigned.
- NADP + 5-10-Methylenetetrahydrofolate ⇌ NADPH + 5-10-Methenyltetrahydrofolate in the cytosol. 5,10-methylenetetrahydrofolate:NADP+ oxidoreductase (EC 1.5.1.5), no gene assigned.
- H2O + 5-10-Methenyltetrahydrofolate ⇌ H+ + 5-Formyltetrahydrofolate in the cytosol. S-Aminomethyldihydrolipoylprotein:(6S)-tetrahydrofolate (EC 2.1.2.10), no gene assigned.
- L-Glutamate + 5-Formyltetrahydrofolate → H+ + Tetrahydrofolate + N-Formyl-L-glutamate in the cytosol. 5-Formyltetrahydrofolate:L-glutamate N-formiminotransferase (EC 2.1.2.5), no gene assigned.
- H2O + 5-10-Methenyltetrahydrofolate + GAR → 2 H+ + Tetrahydrofolate + N-Formyl-GAR in the cytosol. rxn03005 (EC 2.1.2.2), no gene assigned.
- NAD + Dihydrofolate → NADH + H+ + Folate in the cytosol. Dihydrofolate:NAD+ oxidoreductase (EC 1.5.1.3), no gene assigned.
- NADP + Dihydrofolate → NADPH + H+ + Folate in the cytosol. Dihydrofolate:NADP+ oxidoreductase (EC 1.5.1.3), no gene assigned.
- 2 H+ + 5-Formiminotetrahydrofolate → NH3 + 5-10-Methenyltetrahydrofolate in the cytosol. 5-Formiminotetrahydrofolate ammonia-lyase (cyclizing) (EC 4.3.1.4), no gene assigned.
- NADH + H+ + 5-10-Methylenetetrahydrofolate → NAD + 5-Methyltetrahydrofolate in the cytosol. 5-methyltetrahydrofolate:NAD+ oxidoreductase (EC 1.5.1.20), no gene assigned.

Subsystem: One carbon pool by folate